A KEGG organism pathway
Organism: Planktothrix rubescens (Prokaryotes > Bacteria > Cyanobacteriota > Planktothrix)
Derived from the reference map by orthology, which does not show that the pathway is active here.

Reactions
5-Fluoromuconolactone => 2-Maleylacetate. 5-Fluoromuconolactone + H2O <=> 2-Maleylacetate + Hydrofluoric acid (R08120, EC 3.1.1.45). Catalysed by carboxymethylenebutenolidase: PCC7821_04667.
4-Fluoromuconolactone => 2-Maleylacetate. 4-Fluoromuconolactone + H2O <=> 2-Maleylacetate + Hydrofluoric acid (R08121, EC 3.1.1.45). Catalysed by carboxymethylenebutenolidase: PCC7821_04667.

Name of this pathway: Fluorobenzoate degradation - Planktothrix rubescens
KEGG pathway prun00364
Class: Metabolism > Xenobiotics biodegradation and metabolism
